A KEGG organism pathway
Organism: Serratia fonticola GS2 (Prokaryotes > Bacteria > Enterobacteria > Serratia)
Derived from the reference map by orthology, which does not show that the pathway is active here.

Reactions
- L-Glutamate => L-Glutamyl 5-phosphate. ATP + L-Glutamate <=> ADP + L-Glutamyl 5-phosphate (R00239, EC 2.7.2.11). Catalysed by glutamate 5-kinase: AV650_09185.
- L-Glutamyl 5-phosphate => L-Glutamate 5-semialdehyde. L-Glutamate 5-semialdehyde + Orthophosphate + NADP+ <=> L-Glutamyl 5-phosphate + NADPH + H+ (R03313, EC 1.2.1.41). Catalysed by glutamate-5-semialdehyde dehydrogenase: AV650_09190.

This pathway is Carbapenem biosynthesis - Serratia fonticola GS2.
KEGG pathway sfg00332
Class: Metabolism > Biosynthesis of other secondary metabolites
